UMP biosynthesis via de novo pathway in Bacillus anthracis

Class: Pyrimidine metabolism. Proteins placed by automatic annotation (unreviewed entries).

Other members. Genes: pyrE (Q6TSN6)
